A KEGG organism pathway
Organism: Spongiibacter taiwanensis (Prokaryotes > Bacteria > other Gammaproteobacteria > Spongiibacter)
The steps and any description are KEGG's general ones. This genome's genes are matched to them by orthology.
Only part of this genome's gene assignments is listed here.

Genes
  flgB (NCG89_03135): flagellar basal-body rod protein FlgB [K02387]
  flgC (NCG89_03130): flagellar basal-body rod protein FlgC [K02388]
  NCG89_03125: flagellar hook assembly protein FlgD [K02389]
  flgE (NCG89_03120): flagellar hook protein FlgE [K02390]
  flgF (NCG89_03115): flagellar basal-body rod protein FlgF [K02391]
  flgG (NCG89_03110): flagellar basal-body rod protein FlgG [K02392]
  flgH (NCG89_03105): flagellar L-ring protein FlgH [K02393]
  NCG89_03100: flagellar basal body P-ring protein FlgI [K02394]
  flgK (NCG89_03090): flagellar hook-associated protein 1 [K02396]
  flgL (NCG89_03085): flagellar hook-associated protein 3 FlgL [K02397]
  flgM (NCG89_03145): negative regulator of flagellin synthesis FlgM [K02398]
  flhA (NCG89_03265): flagellar biosynthesis protein FlhA [K02400]
  flhB (NCG89_03270): flagellar biosynthesis protein FlhB [K02401]
  NCG89_03250: RNA polymerase sigma factor FliA [K02405]
  fliD (NCG89_03060): flagellar hook-associated protein 2 [K02407]
  fliE (NCG89_03200): flagellar hook-basal body complex protein FliE [K02408]
  fliF (NCG89_03195): flagellar M-ring protein FliF [K02409]
  fliG (NCG89_03190): flagellar motor switch protein FliG [K02410]
  fliI (NCG89_03180): flagellar protein export ATPase FliI [K02412; EC 7.4.2.8]
  fliJ (NCG89_03175): flagellar protein FliJ [K02413]
  fliN (NCG89_03295): flagellar motor switch protein FliN [K02417]
  fliN (NCG89_16695): flagellar motor switch protein FliN [K02417]
  fliO (NCG89_03290): flagellar protein FliO/FliZ [K02418]
  fliP (NCG89_03285): flagellar biosynthesis protein FliP [K02419]
  fliQ (NCG89_03280): flagellar biosynthesis protein FliQ [K02420]
  fliR (NCG89_03275): flagellar biosynthesis protein FliR [K02421]
  fliS (NCG89_03055): flagellar secretion chaperone FliS [K02422]
  NCG89_03050: flagellar protein FliT [K02423]
  NCG89_16235: MotA/TolQ/ExbB proton channel family protein [K02556]
  rpoD (NCG89_14960): RNA polymerase primary sigma factor [K03086]
  NCG89_05910: RNA polymerase factor sigma-54 [K03092]
  NCG89_03045: sigma-54 dependent transcriptional regulator [K10941]
  NCG89_03205: sigma-54 dependent transcriptional regulator [K10943]

This pathway is Flagellar assembly - Spongiibacter taiwanensis.
KEGG pathway staw02040
Class: Cellular Processes > Cell motility
